# Cell cycle organisation > mitosis and meiosis > chromatin condensation > condensin II complex > component CAP-G2

Organism: Quercus lobata
Source: MapMan bin assignment (PLAZA 5.0)

Genes assigned to this bin (1):
- HEB1 (ARM repeat superfamily protein)

Identifier: 13.3.1.3.2
Parent bin: Cell cycle organisation > mitosis and meiosis > chromatin condensation > condensin II complex
